Galactose metabolism in Prevotella veroralis F0319
Subsystem of AGORA2 Prevotella veroralis F0319, a genome-scale metabolic model of Prevotella veroralis F0319, version 2.01. It holds 8 reactions and 14 genes.
Reactions are grouped by the subsystem they have in other AGORA2 strains.

reaction | equation | compartment | EC | gene rule | PMID
2-dehydro-3-deoxy-6-phosphogalactonate aldolase | 2-Dehydro-3-deoxy-D-galactonate 6-phosphate ⇌ Glyceraldehyde 3-phosphate + Pyruvate | cytoplasm | 4.1.2.21 | WP_039851556.1 or HMPREF0973_RS10485 | -
3-Ketolactose galactohydrolase | 3-Ketolactose + H2O ⇌ 3-Keto-beta-D-galactose + beta D-glucose | cytoplasm | - | HMPREF0973_RS09355 or WP_004382409.1 or HMPREF0973_RS02920 or WP_004383993.1 or HMPREF0973_RS11055 or WP_004384442.1 | -
b-galactosidase | H2O + Lactose → D-Galactose + D-glucose | cytoplasm | 3.2.1.23 | HMPREF0973_RS02920 or WP_004382409.1 or HMPREF0973_RS09355 or WP_004384442.1 or HMPREF0973_RS11055 or WP_004383993.1 or HMPREF0973_RS09355 or HMPREF0973_RS02920 or WP_004382409.1 or WP_004383993.1 or HMPREF0973_RS11055 or WP_004384442.1 | -
Galactokinase | ATP + D-Galactose → ADP + D-galactopyranose 1-phosphate + H+ | cytoplasm | 2.7.1.6 | HMPREF0973_RS10850 or WP_004384393.1 | -
UDPglucose-Hexose-1-Phosphate Uridylyltransferase | D-galactopyranose 1-phosphate + UDPglucose ⇌ D-Glucose 1-phosphate + UDP-D-galactose(2-) | cytoplasm | 2.7.7.12 | - | -
UTP-Glucose-1-Phosphate Uridylyltransferase | D-Glucose 1-phosphate + H+ + UTP ⇌ Diphosphate + UDPglucose | cytoplasm | 2.7.7.9 | - | -
UDPglucose 4-Epimerase | UDPglucose ⇌ UDP-D-galactose(2-) | cytoplasm | 5.1.3.2 | WP_004383513.1 or HMPREF0973_RS07360 or WP_004384646.1 | -
1,4-Lactone hydroxyacylhydrolase | 1,4-Lactone + H2O ⇌ 4-Hydroxyacid + H+ | cytoplasm | - | WP_039850956.1 | -